# Protein homeostasis > proteolysis > serine-type peptidase activities > mitochondrion Clp-type protease complex > proteolytic component ClpP2

Organism: Brachypodium distachyon
Source: MapMan bin assignment (PLAZA 5.0)

Genes assigned to this bin (1):
- LOC100834344 (ATP-dependent Clp protease proteolytic subunit-related protein 2, chloroplastic)

Identifier: 19.4.2.8.1
Parent bin: Protein homeostasis > proteolysis > serine-type peptidase activities > mitochondrion Clp-type protease complex
